Cell cycle organisation > organellar DNA replication > single-stranded DNA (ssDNA) maintenance > ssDNA-binding protein (OSB)
Phyllostachys edulis, MapMan bin assignment (PLAZA 5.0)

Identifier: 13.5.5.2
Parent bin: Cell cycle organisation > organellar DNA replication > single-stranded DNA (ssDNA) maintenance

Genes assigned to this bin (5):
PH02Gene46596, PH02Gene23238, PH02Gene26297, PH02Gene47572, PH02Gene15888
